Organism: Homo sapiens
Evidence: text mining, prediction, high-throughput screens or automatic expansion of pathway diagrams; not curated as such by hand

Text-mined or predicted regulation:
1. Transcription factors without a cited paper, each regulates transcription of [this gene product]: CTCF, EGR1 [PAZAR, DoRothEA confidence D]

Intercellular roles and location: intracellular

Target: TGIF2LX
Identifier: Q8IUE1
Protein name: Homeobox protein TGIF2LX